Clusters of the STRING functional association network
Organism: Manihot esculenta

Mostly uncharacterized, incl. Toxin, and G protein activity: MANES_S014200, A0A251JL41, A0A251JML4, A0A251JXC9, A0A251KZ87, A0A251LE04, A0A251LSE0, A0A2C9U058, A0A2C9U0R0, A0A2C9U1N0, A0A2C9U2W2, A0A2C9U511, A0A2C9U7T4, A0A2C9U849, A0A2C9UB49, A0A2C9UDK0, A0A2C9UH02, A0A2C9UHR0, A0A2C9UKQ6, A0A2C9UMJ3, A0A2C9UPN1, A0A2C9UQU9, A0A2C9UVY3, A0A2C9UW40, A0A2C9UWM1, A0A2C9UWW4, A0A2C9UX67, A0A2C9UXV0, A0A2C9V1X3, A0A2C9V8Y8, A0A2C9VA37, A0A2C9VAU9, A0A2C9VC72, A0A2C9VD82, A0A2C9VIM5, A0A2C9VNK2, A0A2C9VRD8, A0A2C9VRF4, A0A2C9VTR7, A0A2C9VXR2, A0A2C9VXY7, A0A2C9VY29, A0A2C9VZT5, A0A2C9VZU6, A0A2C9W0J8, A0A2C9W162, A0A2C9W3Y9, A0A2C9W9S6, A0A2C9WBJ7, A0A2C9WFC6, A0A2C9WGD7, A0A2C9WJV2, A0A2C9WML2, A0A2C9WNF2
Mostly uncharacterized, incl. Peptidase M50B-like, and Sigma intracellular receptor 2: MANES_S014200, A0A251JML4, A0A251JXC9, A0A2C9U058, A0A2C9U0R0, A0A2C9U2W2, A0A2C9U511, A0A2C9U7T4, A0A2C9U849, A0A2C9UB49, A0A2C9UH02, A0A2C9UHR0, A0A2C9UKQ6, A0A2C9UMJ3, A0A2C9UPN1, A0A2C9UQU9, A0A2C9UVY3, A0A2C9UW40, A0A2C9UWW4, A0A2C9UX67, A0A2C9UXV0, A0A2C9V1X3, A0A2C9V8Y8, A0A2C9VA37, A0A2C9VAU9, A0A2C9VC72, A0A2C9VD82, A0A2C9VIM5, A0A2C9VNK2, A0A2C9VRD8, A0A2C9VRF4, A0A2C9VTR7, A0A2C9VXR2, A0A2C9VXY7, A0A2C9W0J8, A0A2C9W162, A0A2C9WBJ7, A0A2C9WJV2, A0A2C9WML2, A0A2C9WNF2
Mostly uncharacterized, incl. Peptidase M50B-like, and Sigma intracellular receptor 2: A0A251JML4, A0A2C9U058, A0A2C9U0R0, A0A2C9U7T4, A0A2C9U849, A0A2C9UB49, A0A2C9UH02, A0A2C9UMJ3, A0A2C9UPN1, A0A2C9UVY3, A0A2C9UW40, A0A2C9UWW4, A0A2C9UX67, A0A2C9UXV0, A0A2C9V1X3, A0A2C9V8Y8, A0A2C9VA37, A0A2C9VAU9, A0A2C9VC72, A0A2C9VD82, A0A2C9VIM5, A0A2C9VNK2, A0A2C9VRD8, A0A2C9VXR2, A0A2C9W0J8, A0A2C9W162, A0A2C9WBJ7, A0A2C9WJV2
Mostly uncharacterized, incl. Sigma intracellular receptor 2, and Peptidase M50B-like: A0A251JML4, A0A2C9U058, A0A2C9U0R0, A0A2C9U7T4, A0A2C9UB49, A0A2C9UH02, A0A2C9UMJ3, A0A2C9UPN1, A0A2C9UW40, A0A2C9UWW4, A0A2C9UX67, A0A2C9UXV0, A0A2C9V1X3, A0A2C9V8Y8, A0A2C9VAU9, A0A2C9VC72, A0A2C9VD82, A0A2C9VNK2, A0A2C9VRD8, A0A2C9VXR2, A0A2C9W0J8, A0A2C9W162, A0A2C9WBJ7
Mixed, incl. Sigma intracellular receptor 2, and Palmitoyl-[acyl-carrier-protein] hydrolase activity: A0A251JML4, A0A2C9U058, A0A2C9U0R0, A0A2C9UB49, A0A2C9UH02, A0A2C9UMJ3, A0A2C9UPN1, A0A2C9UW40, A0A2C9UX67, A0A2C9V1X3, A0A2C9V8Y8, A0A2C9VAU9, A0A2C9VC72, A0A2C9VD82, A0A2C9VNK2, A0A2C9W0J8, A0A2C9W162, A0A2C9WBJ7
Processing of Intronless Pre-mRNAs, and mRNA cleavage and polyadenylation specificity factor complex: MANES_S064900, MANES_S065200, MANES_S065100, MANES_S041400, A0A251IQD5, A0A251JE34, A0A251KHF0, A0A251KJW3, A0A251LLB2, A0A2C9U3V6, A0A2C9U4D4, A0A2C9U780, A0A2C9UHX6, A0A2C9UJ14, A0A2C9UK67, A0A2C9UKV7, A0A2C9UL23, A0A2C9UL66, A0A2C9UM88, A0A2C9UN58, A0A2C9URH8, A0A2C9UYB1, A0A2C9UZR7, A0A2C9V5L1, A0A2C9V9M4, A0A2C9VF11, A0A2C9VMS9, A0A2C9VN56, A0A2C9VQS7, A0A2C9VS22, A0A2C9VSQ1, A0A2C9W2Z2, A0A2C9W4Z9, A0A2C9W970, A0A2C9W9E9, A0A2C9WAJ3, A0A2C9WCM4, A0A2C9WFP2, A0A2C9WGN4, A0A2C9WGR7, A0A2C9WLJ6, A0A2C9WLV2
Mixed, incl. Sigma intracellular receptor 2, and Palmitoyl-[acyl-carrier-protein] hydrolase activity: A0A251JML4, A0A2C9U0R0, A0A2C9UMJ3, A0A2C9UPN1, A0A2C9UW40, A0A2C9UX67, A0A2C9V1X3, A0A2C9V8Y8, A0A2C9VAU9, A0A2C9VC72, A0A2C9VD82, A0A2C9VNK2, A0A2C9W0J8
Mixed, incl. Sigma intracellular receptor 2, and Palmitoyl-[acyl-carrier-protein] hydrolase activity: A0A251JML4, A0A2C9U0R0, A0A2C9UMJ3, A0A2C9UPN1, A0A2C9UW40, A0A2C9UX67, A0A2C9VAU9, A0A2C9VNK2
Processing of Intronless Pre-mRNAs, and mRNA cleavage and polyadenylation specificity factor complex: MANES_S065200, MANES_S065100, MANES_S041400, A0A251IQD5, A0A251JE34, A0A251KHF0, A0A251KJW3, A0A251LLB2, A0A2C9U3V6, A0A2C9U4D4, A0A2C9U780, A0A2C9UHX6, A0A2C9UJ14, A0A2C9UK67, A0A2C9UKV7, A0A2C9UL23, A0A2C9UL66, A0A2C9UM88, A0A2C9UN58, A0A2C9UYB1, A0A2C9UZR7, A0A2C9V5L1, A0A2C9V9M4, A0A2C9VF11, A0A2C9VMS9, A0A2C9VN56, A0A2C9VS22, A0A2C9VSQ1, A0A2C9W2Z2, A0A2C9W970, A0A2C9W9E9, A0A2C9WAJ3, A0A2C9WCM4, A0A2C9WGN4, A0A2C9WGR7, A0A2C9WLJ6, A0A2C9WLV2
Mixed, incl. Response to insect, and Glucan endo-1,3-beta-D-glucosidase activity: MANES_S014200, A0A2C9U511, A0A2C9UHR0, A0A2C9WML2, A0A2C9WNF2
Mixed, incl. Toxin, and G protein activity: A0A251JL41, A0A251KZ87, A0A251LE04, A0A251LSE0, A0A2C9U1N0, A0A2C9UDK0, A0A2C9UWM1, A0A2C9VY29, A0A2C9VZT5, A0A2C9VZU6, A0A2C9W3Y9, A0A2C9W9S6, A0A2C9WFC6, A0A2C9WGD7
G protein activity, and Kinesin-like protein KIF15/KIN-12: A0A2C9UDK0, A0A2C9UWM1, A0A2C9VY29, A0A2C9W3Y9, A0A2C9W9S6, A0A2C9WGD7
Processing of Intronless Pre-mRNAs, and mRNA cleavage and polyadenylation specificity factor complex: A0A251IQD5, A0A251JE34, A0A251KHF0, A0A251KJW3, A0A251LLB2, A0A2C9U3V6, A0A2C9U4D4, A0A2C9U780, A0A2C9UHX6, A0A2C9UJ14, A0A2C9UKV7, A0A2C9UL23, A0A2C9UL66, A0A2C9UM88, A0A2C9UN58, A0A2C9UYB1, A0A2C9V5L1, A0A2C9V9M4, A0A2C9VF11, A0A2C9VMS9, A0A2C9VN56, A0A2C9VS22, A0A2C9W2Z2, A0A2C9W970, A0A2C9W9E9, A0A2C9WAJ3, A0A2C9WCM4, A0A2C9WGN4, A0A2C9WGR7, A0A2C9WLJ6, A0A2C9WLV2
Mixed, incl. Tetratricopeptide repeat, and DYW domain: A0A2C9UAM4, A0A2C9UBS1, A0A2C9UI04, A0A2C9VT65, A0A2C9WL95, A0A2C9WNB5
mRNA cleavage and polyadenylation specificity factor complex, and Processing of Intronless Pre-mRNAs: A0A251IQD5, A0A251JE34, A0A251KHF0, A0A251KJW3, A0A2C9U780, A0A2C9UHX6, A0A2C9UJ14, A0A2C9UKV7, A0A2C9UL66, A0A2C9UM88, A0A2C9UYB1, A0A2C9V5L1, A0A2C9V9M4, A0A2C9VN56, A0A2C9VS22, A0A2C9W2Z2, A0A2C9W970, A0A2C9W9E9, A0A2C9WAJ3, A0A2C9WCM4, A0A2C9WGR7, A0A2C9WLJ6
Subtilase family, and Primary meristem tissue development: A0A251JKH3, A0A2C9U120, A0A2C9U182, A0A2C9U483, A0A2C9U574, A0A2C9UFA8, A0A2C9UGN6, A0A2C9UM36, A0A2C9UQ21, A0A2C9UTH6, A0A2C9UWX6, A0A2C9UXP1, A0A2C9V2F1, A0A2C9V2N1, A0A2C9V3S6, A0A2C9V5W2, A0A2C9V9V9, A0A2C9VCX4, A0A2C9VF34, A0A2C9VKR1, A0A2C9VN98, A0A2C9VT38, A0A2C9VT81, A0A2C9VZR8, A0A2C9W2J9, A0A2C9W2U1, A0A2C9WAS4, A0A2C9WCY5, A0A2C9WID8, A0A2C9WKQ0, A0A2C9WL18, A0A2C9WLJ0, A0A2C9WLX0
Subtilase family, and Primary meristem tissue development: A0A251JKH3, A0A2C9U120, A0A2C9U182, A0A2C9U483, A0A2C9U574, A0A2C9UFA8, A0A2C9UGN6, A0A2C9UM36, A0A2C9UQ21, A0A2C9UTH6, A0A2C9UWX6, A0A2C9UXP1, A0A2C9V2F1, A0A2C9V3S6, A0A2C9V5W2, A0A2C9V9V9, A0A2C9VCX4, A0A2C9VF34, A0A2C9VKR1, A0A2C9VN98, A0A2C9VT38, A0A2C9VT81, A0A2C9VZR8, A0A2C9W2U1, A0A2C9WCY5, A0A2C9WKQ0, A0A2C9WL18, A0A2C9WLX0
Mixed, incl. Subtilase family, and Primary meristem tissue development: A0A251JKH3, A0A2C9U120, A0A2C9U182, A0A2C9U483, A0A2C9U574, A0A2C9UFA8, A0A2C9UGN6, A0A2C9UM36, A0A2C9UQ21, A0A2C9UTH6, A0A2C9UWX6, A0A2C9UXP1, A0A2C9V5W2, A0A2C9VCX4, A0A2C9VKR1, A0A2C9VN98, A0A2C9VT38, A0A2C9VZR8, A0A2C9W2U1, A0A2C9WCY5, A0A2C9WKQ0, A0A2C9WL18, A0A2C9WLX0
Mixed, incl. Primary meristem tissue development, and Ethylene-responsive protein kinase Le-CTR1: A0A251JKH3, A0A2C9U483, A0A2C9U574, A0A2C9UFA8, A0A2C9UGN6, A0A2C9UM36, A0A2C9UQ21, A0A2C9UTH6, A0A2C9VCX4, A0A2C9VN98, A0A2C9WKQ0
Primary meristem tissue development, and Ethylene-responsive protein kinase Le-CTR1: A0A2C9U483, A0A2C9UGN6, A0A2C9UM36, A0A2C9UQ21, A0A2C9UTH6, A0A2C9VN98
Subtilase family: A0A2C9U120, A0A2C9U182, A0A2C9UWX6, A0A2C9UXP1, A0A2C9V5W2, A0A2C9VKR1, A0A2C9VT38, A0A2C9VZR8, A0A2C9W2U1, A0A2C9WCY5, A0A2C9WLX0
mRNA cleavage and polyadenylation specificity factor complex, and Fip1 motif: A0A251IQD5, A0A251JE34, A0A251KHF0, A0A251KJW3, A0A2C9UL66, A0A2C9UYB1, A0A2C9V5L1, A0A2C9VS22, A0A2C9W2Z2, A0A2C9W970, A0A2C9WLJ6
Subtilase family: A0A2C9U182, A0A2C9UXP1, A0A2C9VZR8, A0A2C9W2U1, A0A2C9WCY5, A0A2C9WLX0
mRNA 3-end processing by stem-loop binding and cleavage, and Fip1 motif: A0A2C9UL66, A0A2C9V5L1, A0A2C9VS22, A0A2C9W970, A0A2C9WLJ6
Mixed, incl. Rhomboid family, and PQ-loop repeat: MANES_S104700, A0A251JTG5, A0A251KM02, A0A251KSL2, A0A251LG73, A0A2C9U1C4, A0A2C9U293, A0A2C9U6J7, A0A2C9U717, A0A2C9U7N6, A0A2C9UDD5, A0A2C9UEI5, A0A2C9UH97, A0A2C9UHB1, A0A2C9UI62, A0A2C9UIG0, A0A2C9URP8, A0A2C9UUR1, A0A2C9UV83, A0A2C9UVZ7, A0A2C9UWH3, A0A2C9UY84, A0A2C9V1U8, A0A2C9V716, A0A2C9V9B5, A0A2C9VER3, A0A2C9VLM8, A0A2C9VLU0, A0A2C9VRC5, A0A2C9W0W1, A0A2C9W2Z6, A0A2C9W377, A0A2C9W548, A0A2C9W7K7, A0A2C9W7Q4, A0A2C9W9H3, A0A2C9WBA9, A0A2C9WDV4, A0A2C9WFT9, A0A2C9WG26, A0A2C9WJ64, A0A2C9WLJ8, A0A2C9WN64
Mixed, incl. Rhomboid family, and Incretin synthesis, secretion, and inactivation: MANES_S104700, A0A251KM02, A0A251KSL2, A0A2C9U1C4, A0A2C9U7N6, A0A2C9UDD5, A0A2C9UEI5, A0A2C9UUR1, A0A2C9UVZ7, A0A2C9UWH3, A0A2C9UY84, A0A2C9V1U8, A0A2C9V716, A0A2C9V9B5, A0A2C9VER3, A0A2C9VLM8, A0A2C9VLU0, A0A2C9W0W1, A0A2C9W548, A0A2C9W7K7, A0A2C9W9H3, A0A2C9WDV4, A0A2C9WFT9, A0A2C9WG26, A0A2C9WLJ8, A0A2C9WN64
Rhomboid family, and Incretin synthesis, secretion, and inactivation: MANES_S104700, A0A251KSL2, A0A2C9U1C4, A0A2C9UDD5, A0A2C9UVZ7, A0A2C9UWH3, A0A2C9UY84, A0A2C9V1U8, A0A2C9V716, A0A2C9V9B5, A0A2C9VER3, A0A2C9VLM8, A0A2C9W0W1, A0A2C9W7K7, A0A2C9WDV4, A0A2C9WFT9, A0A2C9WG26, A0A2C9WLJ8, A0A2C9WN64
Rhomboid family: A0A2C9U1C4, A0A2C9UWH3, A0A2C9V1U8, A0A2C9V716, A0A2C9V9B5, A0A2C9VER3, A0A2C9VLM8, A0A2C9W0W1, A0A2C9W7K7, A0A2C9WG26
Rhomboid family: A0A2C9V716, A0A2C9V9B5, A0A2C9VER3, A0A2C9W0W1, A0A2C9W7K7
Incretin synthesis, secretion, and inactivation, and Radial pattern formation: MANES_S104700, A0A251KSL2, A0A2C9UDD5, A0A2C9UY84, A0A2C9WDV4, A0A2C9WN64
Mixed, incl. WLM domain, and Metabolite repair: A0A251KM02, A0A2C9U7N6, A0A2C9UEI5, A0A2C9UUR1, A0A2C9VLU0, A0A2C9W548, A0A2C9W9H3
Mixed, incl. PQ-loop repeat, and Protein of unknown function DUF599: A0A251JTG5, A0A251LG73, A0A2C9U293, A0A2C9U6J7, A0A2C9U717, A0A2C9UH97, A0A2C9UHB1, A0A2C9UI62, A0A2C9UIG0, A0A2C9URP8, A0A2C9UV83, A0A2C9VRC5, A0A2C9W377, A0A2C9W7Q4, A0A2C9WBA9, A0A2C9WJ64
PQ-loop repeat, and PRP38 family: A0A251JTG5, A0A251LG73, A0A2C9U6J7, A0A2C9U717, A0A2C9UHB1, A0A2C9UI62, A0A2C9UIG0, A0A2C9URP8, A0A2C9UV83, A0A2C9VRC5
PQ-loop repeat: A0A251LG73, A0A2C9U717, A0A2C9UHB1, A0A2C9URP8, A0A2C9UV83
Protein of unknown function DUF599, and Uncharacterised protein family UPF0114: A0A2C9U293, A0A2C9UH97, A0A2C9W377, A0A2C9W7Q4, A0A2C9WBA9
ABC transporter type 1, transmembrane domain superfamily, and Methyl jasmonate esterase activity: MANES_S021600, A0A251IZ32, A0A251KBI6, A0A251LA78, A0A251LPD4, A0A251LV53, A0A2C9U0C1, A0A2C9U5R7, A0A2C9U7I3, A0A2C9UB02, A0A2C9UNG4, A0A2C9UP16, A0A2C9UP96, A0A2C9UPZ3, A0A2C9UQG4, A0A2C9URB9, A0A2C9URE2, A0A2C9URE8, A0A2C9URL3, A0A2C9URY8, A0A2C9USI9, A0A2C9UTD3, A0A2C9UUV7, A0A2C9UUY4, A0A2C9UV10, A0A2C9UV33, A0A2C9UWA5, A0A2C9UWE0, A0A2C9UX08, A0A2C9UXP5, A0A2C9V214, A0A2C9V4B3, A0A2C9V848, A0A2C9VCW7, A0A2C9VFR6, A0A2C9VLE0, A0A2C9VMV2, A0A2C9VP89, A0A2C9VS94, A0A2C9VTV9, A0A2C9VV78, A0A2C9VVX0, A0A2C9VYQ2, A0A2C9W1U3, A0A2C9W2D2, A0A2C9W6N9, A0A2C9W799, A0A2C9W7B8, A0A2C9W9L2, A0A2C9W9M4, A0A2C9WB63, A0A2C9WDI1, A0A2C9WFS9, A0A2C9WFW3, A0A2C9WHY2, A0A2C9WI64, A0A2C9WJB7, A0A2C9WMY3, A0A2C9WPS8
ABC transporter type 1, transmembrane domain superfamily, and Methyl jasmonate esterase activity: MANES_S021600, A0A251IZ32, A0A251KBI6, A0A251LV53, A0A2C9U0C1, A0A2C9U5R7, A0A2C9U7I3, A0A2C9UNG4, A0A2C9UP16, A0A2C9UP96, A0A2C9UPZ3, A0A2C9UQG4, A0A2C9URB9, A0A2C9URE2, A0A2C9URE8, A0A2C9URL3, A0A2C9URY8, A0A2C9USI9, A0A2C9UTD3, A0A2C9UUY4, A0A2C9UV10, A0A2C9UV33, A0A2C9UWE0, A0A2C9UX08, A0A2C9UXP5, A0A2C9V214, A0A2C9V4B3, A0A2C9V848, A0A2C9VCW7, A0A2C9VFR6, A0A2C9VLE0, A0A2C9VMV2, A0A2C9VS94, A0A2C9VTV9, A0A2C9VV78, A0A2C9VVX0, A0A2C9VYQ2, A0A2C9W1U3, A0A2C9W2D2, A0A2C9W6N9, A0A2C9W799, A0A2C9W7B8, A0A2C9W9L2, A0A2C9W9M4, A0A2C9WB63, A0A2C9WDI1, A0A2C9WFS9, A0A2C9WFW3, A0A2C9WI64, A0A2C9WJB7, A0A2C9WMY3, A0A2C9WPS8
ABC transporter type 1, transmembrane domain superfamily, and Methyl jasmonate esterase activity: MANES_S021600, A0A251IZ32, A0A251KBI6, A0A251LV53, A0A2C9U0C1, A0A2C9U5R7, A0A2C9UNG4, A0A2C9UP16, A0A2C9UP96, A0A2C9UPZ3, A0A2C9UQG4, A0A2C9URB9, A0A2C9URE2, A0A2C9URL3, A0A2C9URY8, A0A2C9UTD3, A0A2C9UUY4, A0A2C9UV10, A0A2C9UWE0, A0A2C9UX08, A0A2C9UXP5, A0A2C9V214, A0A2C9V4B3, A0A2C9V848, A0A2C9VCW7, A0A2C9VFR6, A0A2C9VLE0, A0A2C9VMV2, A0A2C9VS94, A0A2C9VTV9, A0A2C9VVX0, A0A2C9VYQ2, A0A2C9W1U3, A0A2C9W2D2, A0A2C9W6N9, A0A2C9W799, A0A2C9W7B8, A0A2C9W9L2, A0A2C9W9M4, A0A2C9WB63, A0A2C9WDI1, A0A2C9WFS9, A0A2C9WFW3, A0A2C9WI64, A0A2C9WJB7, A0A2C9WMY3, A0A2C9WPS8
ABC transporter type 1, transmembrane domain superfamily, and E3 ubiquitin-protein ligase RNF5/RNF185-like: MANES_S021600, A0A251IZ32, A0A251KBI6, A0A251LV53, A0A2C9U0C1, A0A2C9U5R7, A0A2C9UNG4, A0A2C9UP16, A0A2C9UP96, A0A2C9UPZ3, A0A2C9UQG4, A0A2C9URE2, A0A2C9URL3, A0A2C9URY8, A0A2C9UTD3, A0A2C9UUY4, A0A2C9UV10, A0A2C9UX08, A0A2C9V214, A0A2C9V4B3, A0A2C9V848, A0A2C9VCW7, A0A2C9VFR6, A0A2C9VLE0, A0A2C9VS94, A0A2C9VTV9, A0A2C9VVX0, A0A2C9VYQ2, A0A2C9W1U3, A0A2C9W2D2, A0A2C9W6N9, A0A2C9W799, A0A2C9W7B8, A0A2C9W9L2, A0A2C9W9M4, A0A2C9WB63, A0A2C9WFS9, A0A2C9WFW3, A0A2C9WI64, A0A2C9WMY3, A0A2C9WPS8
ABC transporter type 1, transmembrane domain superfamily: MANES_S021600, A0A251IZ32, A0A251KBI6, A0A2C9U0C1, A0A2C9U5R7, A0A2C9UNG4, A0A2C9UP16, A0A2C9UP96, A0A2C9UPZ3, A0A2C9URL3, A0A2C9UTD3, A0A2C9UUY4, A0A2C9V4B3, A0A2C9V848, A0A2C9VCW7, A0A2C9VFR6, A0A2C9VS94, A0A2C9VVX0, A0A2C9VYQ2, A0A2C9W1U3, A0A2C9W2D2, A0A2C9W799, A0A2C9W7B8, A0A2C9W9L2, A0A2C9W9M4, A0A2C9WB63, A0A2C9WFS9, A0A2C9WFW3, A0A2C9WI64, A0A2C9WPS8
